Organism: Solanum tuberosum
Source: MapMan bin assignment (Mercator4 v7, UniTato)

Genes assigned to this bin (1):
- Soltu.DM.02G013630

MapMan bin: 5 > 4 > 1 > 10
Identifier: 5.4.1.10
Parent bin: Lipid metabolism > phytosterol metabolism > plant sterol pathway
